# Glycerophospholipid metabolism - Amylolactobacillus amylophilus
KEGG pathway lah00564
Organism: Amylolactobacillus amylophilus (Prokaryotes > Bacteria > Bacilli > Amylolactobacillus)
Projected from a reference pathway through KEGG orthologs, so not all of it need apply to this organism.
Class: Metabolism > Lipid metabolism

Reactions
* Phosphatidate => CDP-diacylglycerol. CTP + Phosphatidate <=> Diphosphate + CDP-diacylglycerol (R01799, EC 2.7.7.41). Catalysed by phosphatidate cytidylyltransferase: LA20533_00400.
* 1,2-Diacyl-sn-glycerol => Phosphatidate. ATP + 1,2-Diacyl-sn-glycerol <=> ADP + Phosphatidate (R02240, EC 2.7.1.107). Catalysed by diacylglycerol kinase (ATP): LA20533_06205.
* sn-Glycero-3-phosphocholine => sn-Glycerol 3-phosphate + Choline. sn-Glycero-3-phosphocholine + H2O <=> Choline + sn-Glycerol 3-phosphate (R01030, EC 3.1.4.46). Catalysed by glycerophosphoryl diester phosphodiesterase: LA20533_01570.
* sn-Glycerol 3-phosphate <=> Glycerone phosphate. sn-Glycerol 3-phosphate + NAD+ <=> Glycerone phosphate + NADH + H+ (R00842, EC 1.1.1.94). Catalysed by glycerol-3-phosphate dehydrogenase (NAD(P)+): LA20533_06700.
* 1-Acyl-sn-glycerol 3-phosphate => Phosphatidate. Phosphatidate + CoA <=> 1-Acyl-sn-glycerol 3-phosphate + Acyl-CoA (R02241, EC 2.3.1.51). Catalysed by 1-acyl-sn-glycerol-3-phosphate acyltransferase: LA20533_00480.
* sn-Glycerol 3-phosphate <=> Glycerone phosphate. sn-Glycerol 3-phosphate + NADP+ <=> Glycerone phosphate + NADPH + H+ (R00844, EC 1.1.1.94). Catalysed by glycerol-3-phosphate dehydrogenase (NAD(P)+): LA20533_06700.
* sn-Glycerol 3-phosphate <=> Glycerone phosphate. sn-Glycerol 3-phosphate + Oxygen <=> Glycerone phosphate + Hydrogen peroxide (R00846, EC 1.1.3.21). Catalysed by alpha-glycerophosphate oxidase: LA20533_04780.
* sn-Glycerol 3-phosphate => CDP-glycerol. CTP + sn-Glycerol 3-phosphate <=> Diphosphate + CDP-glycerol (R00856, EC 2.7.7.39). Catalysed by glycerol-3-phosphate cytidylyltransferase: LA20533_06080.
* sn-Glycerol 3-phosphate => 1-Acyl-sn-glycerol 3-phosphate. Acyl phosphate + sn-Glycerol 3-phosphate <=> 1-Acyl-sn-glycerol 3-phosphate + Orthophosphate (R12241, EC 2.3.1.275). Catalysed by acyl phosphate:glycerol-3-phosphate acyltransferase: LA20533_07990.
* sn-Glycero-3-phosphoethanolamine => Ethanolamine + sn-Glycerol 3-phosphate. sn-Glycero-3-phosphoethanolamine + H2O <=> Ethanolamine + sn-Glycerol 3-phosphate (R01470, EC 3.1.4.46). Catalysed by glycerophosphoryl diester phosphodiesterase: LA20533_01570.
* CDP-diacylglycerol => Phosphatidylglycerophosphate. CDP-diacylglycerol + sn-Glycerol 3-phosphate <=> CMP + Phosphatidylglycerophosphate (R01801, EC 2.7.8.5). Catalysed by CDP-diacylglycerol---glycerol-3-phosphate 3-phosphatidyltransferase: LA20533_06585.
* Phosphatidylglycerol => Cardiolipin. 2 Phosphatidylglycerol <=> Cardiolipin + Glycerol (R07390, EC 2.7.8.-). Catalysed by cardiolipin synthase A/B: LA20533_03700.
